Proteasome - Rhinopithecus bieti (black snub-nosed monkey)
KEGG pathway rbb03050
Organism: Rhinopithecus bieti (black snub-nosed monkey) (Eukaryotes > Animals > Mammals > Primates)
Genes are placed on KEGG's reference pathway by orthology. The organism may not use every step.
Class: Genetic Information Processing > Folding, sorting and degradation

The proteasome is a protein-destroying apparatus involved in many essential cellular functions, such as regulation of cell cycle, cell differentiation, signal transduction pathways, antigen processing for appropriate immune responses, stress signaling, inflammatory responses, and apoptosis. It is capable of degrading a variety of cellular proteins in a rapid and timely fashion and most substrate proteins are modified by ubiquitin before their degradation by the proteasome. The proteasome is a large protein complex consisting of a proteolytic core called the 20S particle and ancillary factors that regulate its activity in various ways. The most common form is the 26S proteasome containing one 20S core particle and two 19S regulatory particles that enable the proteasome to degrade ubiquitinated proteins by an ATP-dependent mechanism. Another form is the immunoproteasome containing two 11S regulatory particles, PA28 alpha and PA28 beta, which are induced by interferon gamma under the conditions of intensified immune response. Other regulatory particles include PA28 gamma and PA200. Although PA28 gamma also belongs to a family of activators of the 20S proteasome, it is localized within the nucleus and forms a homoheptamer. PA28 gamma has been implicated in the regulation of cell cycle progression and apoptosis. PA200 has been identified as a large nuclear protein that stimulates proteasomal hydrolysis of peptides.

## Genes
* POMP (108512927): proteasome maturation protein [K11599]
* PSMB8 (108512978): proteasome subunit beta type-8 isoform X1 [K02740; EC 3.4.25.1]
* PSMB9 (108512979): proteasome subunit beta type-9 [K02741; EC 3.4.25.1]
* SEM1 (108513536): 26S proteasome complex subunit DSS1 isoform X1 [K10881]
* PSMC6 (108513654): 26S protease regulatory subunit 10B [K03064]
* PSMD7 (108514539): 26S proteasome non-ATPase regulatory subunit 7 [K03038]
* PSMB10 (108515386): proteasome subunit beta type-10 isoform X1 [K02733; EC 3.4.25.1]
* PSMC2 (108515543): 26S protease regulatory subunit 7 [K03061]
* 108515681: proteasome subunit beta type-5 [K02737; EC 3.4.25.1]
* PSMC3 (108516314): 26S protease regulatory subunit 6A [K03065]
* PSMD14 (108517714): LOW QUALITY PROTEIN: 26S proteasome non-ATPase regulatory subunit 14 [K03030]
* PSMD12 (108517733): 26S proteasome non-ATPase regulatory subunit 12 [K03035]
* 108518216: proteasome subunit beta type-6 [K02738; EC 3.4.25.1]
* PSMA6 (108519614): proteasome subunit alpha type-6 isoform X1 [K02730; EC 3.4.25.1]
* PSMA5 (108519637): proteasome subunit alpha type-5 isoform X1 [K02729; EC 3.4.25.1]
* PSME4 (108519786): proteasome activator complex subunit 4 isoform X1 [K06699]
* PSMA8 (108520537): proteasome subunit alpha type-7-like isoform X1 [K02731; EC 3.4.25.1]
* PSMA2 (108522730): proteasome subunit alpha type-2 [K02726; EC 3.4.25.1]
* PSMD9 (108523391): 26S proteasome non-ATPase regulatory subunit 9 isoform X1 [K06693]
* PSMB11 (108523553): LOW QUALITY PROTEIN: proteasome subunit beta type-11 [K11598; EC 3.4.25.1]
* PSMB5 (108523600): LOW QUALITY PROTEIN: proteasome subunit beta type-5 [K02737; EC 3.4.25.1]
* PSMB6 (108524844): LOW QUALITY PROTEIN: proteasome subunit beta type-6 [K02738; EC 3.4.25.1]
* PSMD2 (108525031): 26S proteasome non-ATPase regulatory subunit 2 [K03028]
* PSME3 (108526776): proteasome activator complex subunit 3 isoform X1 [K06698]
* PSMD3 (108527793): 26S proteasome non-ATPase regulatory subunit 3 [K03033]
* PSMA3 (108529724): proteasome subunit alpha type-3 [K02727; EC 3.4.25.1]
* PSMB7 (108531375): proteasome subunit beta type-7 isoform X1 [K02739; EC 3.4.25.1]
* PSMD6 (108531525): 26S proteasome non-ATPase regulatory subunit 6 isoform X1 [K03037]
* IFNG (108532274): LOW QUALITY PROTEIN: interferon gamma [K04687]
* PSMB4 (108533229): proteasome subunit beta type-4 [K02736; EC 3.4.25.1]
* PSMD4 (108533239): 26S proteasome non-ATPase regulatory subunit 4 isoform X1 [K03029]
* PSMB3 (108533955): proteasome subunit beta type-3 [K02735; EC 3.4.25.1]
* PSMA7 (108535266): LOW QUALITY PROTEIN: proteasome subunit alpha type-7 [K02731; EC 3.4.25.1]
* ADRM1 (108535274): proteasomal ubiquitin receptor ADRM1 isoform X1 [K06691]
* PSMA1 (108535520): proteasome subunit alpha type-1 [K02725; EC 3.4.25.1]
* PSMC1 (108535903): 26S protease regulatory subunit 4 [K03062]
* PSMC5 (108536276): 26S protease regulatory subunit 8 isoform X1 [K03066]
* PSMB2 (108537259): proteasome subunit beta type-2 isoform X1 [K02734; EC 3.4.25.1]
* PSMA4 (108537975): proteasome subunit alpha type-4 isoform X1 [K02728; EC 3.4.25.1]
* PSMD13 (108537987): 26S proteasome non-ATPase regulatory subunit 13 [K03039]
* PSMD1 (108538318): LOW QUALITY PROTEIN: 26S proteasome non-ATPase regulatory subunit 1 [K03032]
* PSMC4 (108539058): 26S protease regulatory subunit 6B [K03063]
* PSMD8 (108539077): 26S proteasome non-ATPase regulatory subunit 8 [K03031]
* PSME1 (108540932): proteasome activator complex subunit 1 isoform X1 [K06696]
* PSME2 (108540935): proteasome activator complex subunit 2 isoform X1 [K06697]
* PSMB1 (108541286): proteasome subunit beta type-1 [K02732; EC 3.4.25.1]
* PSMD11 (108541378): 26S proteasome non-ATPase regulatory subunit 11 isoform X1 [K03036]
* PSMF1 (108544534): proteasome inhibitor PI31 subunit isoform X1 [K06700]

## Related pathways
* Ubiquitin mediated proteolysis
